# One carbon pool by folate - Candidatus Electrothrix sp. GW3-4
KEGG pathway elgw00670
Organism: Candidatus Electrothrix sp. GW3-4 (Prokaryotes > Bacteria > Thermodesulfobacteriota > Electrothrix)
Derived from the reference map by orthology, which does not show that the pathway is active here.
Only part of this genome's gene assignments is listed here.
Class: Metabolism > Metabolism of cofactors and vitamins

C1-unit interconversion, prokaryotes (module M00140, partly present):
Step 1: Tetrahydrofolate <=> 5,10-Methylenetetrahydrofolate. 5,10-Methylenetetrahydrofolate + Glycine + H2O <=> Tetrahydrofolate + L-Serine (R00945, EC 2.1.2.1). Catalysed by glycine hydroxymethyltransferase: glyA (WGN25_17715).
Step 2: 5,10-Methylenetetrahydrofolate <=> 5,10-Methenyltetrahydrofolate. 5,10-Methylenetetrahydrofolate + NADP+ <=> 5,10-Methenyltetrahydrofolate + NADPH (R01220, EC 1.5.1.5). Catalysed by methylenetetrahydrofolate dehydrogenase (NADP+) / methenyltetrahydrofolate cyclohydrolase: folD (WGN25_12510).
Step 3: 5,10-Methenyltetrahydrofolate <=> 10-Formyltetrahydrofolate. 5,10-Methenyltetrahydrofolate + H2O <=> 10-Formyltetrahydrofolate + H+ (R01655, EC 3.5.4.9). Catalysed by methylenetetrahydrofolate dehydrogenase (NADP+) / methenyltetrahydrofolate cyclohydrolase: folD.
Step 4: 10-Formyltetrahydrofolate <=> Tetrahydrofolate. Reaction R00943.

Methionine degradation (module M00035, partly present):
Step 1: L-Methionine => S-Adenosyl-L-methionine. Orthophosphate + Diphosphate + S-Adenosyl-L-methionine <=> ATP + L-Methionine + H2O (R00177, EC 2.5.1.6). Catalysed by S-adenosylmethionine synthetase: metK (WGN25_07205).
Step 2: S-Adenosyl-L-methionine => S-Adenosyl-L-homocysteine. Reaction R04858.
Step 3: S-Adenosyl-L-homocysteine => L-Homocysteine. S-Adenosyl-L-homocysteine + H2O <=> Adenosine + L-Homocysteine (R00192, EC 3.13.2.1). Catalysed by adenosylhomocysteinase: ahcY (WGN25_07210).
Step 4: L-Serine + L-Homocysteine => L-Cystathionine. Reaction R01290.
